Siroheme biosynthesis in Thauera linaloolentis 47Lol = DSM 12138

Class: Porphyrin-containing compound metabolism. Proteins placed by automatic annotation (unreviewed entries).

Other members. Genes: C666_15715 (N6YSB8), C666_12785 (N6YW46)
